1-deoxy-D-xylulose 5-phosphate biosynthesis in Gemmatimonas groenlandica

Class: Metabolic intermediate biosynthesis. Proteins placed by automatic annotation (unreviewed entries).

Sub-pathway: 1-deoxy-D-xylulose 5-phosphate from D-glyceraldehyde 3-phosphate and pyruvate
Step 1 of 1: 1-deoxy-D-xylulose-5-phosphate synthase (EC 2.2.1.7). Genes: dxs (HKW67_05020, A0A6M4IPW8)
  D-glyceraldehyde 3-phosphate + pyruvate + H(+) = 1-deoxy-D-xylulose 5-phosphate + CO2 [RHEA:12605]
